# Biotin metabolism - Prevotella scopos
KEGG pathway pscj00780
Organism: Prevotella scopos (Prokaryotes > Bacteria > Bacteroidota > Prevotella)
Genes are placed on KEGG's reference pathway by orthology. The organism may not use every step.
Only part of this genome's gene assignments is listed here.
Class: Metabolism > Metabolism of cofactors and vitamins

Pimeloyl-ACP biosynthesis, BioC-BioH pathway, malonyl-ACP => pimeloyl-ACP (module M00572, partly present)
Step 1: Malonyl-[acyl-carrier protein] => Malonyl-[acp] methyl ester. Reaction R09543.
Step 2: Malonyl-[acp] methyl ester => 3-Ketoglutaryl-[acp] methyl ester. Malonyl-[acp] methyl ester + Malonyl-[acyl-carrier protein] <=> 3-Ketoglutaryl-[acp] methyl ester + CO2 + Acyl-carrier protein (R10115, EC 2.3.1.179). Catalysed by 3-oxoacyl-[acyl-carrier-protein] synthase II: fabF (J4856_12730).
Step 3: 3-Ketoglutaryl-[acp] methyl ester => 3-Hydroxyglutaryl-[acp] methyl ester. 3-Ketoglutaryl-[acp] methyl ester + NADPH + H+ <=> 3-Hydroxyglutaryl-[acp] methyl ester + NADP+ (R10116, EC 1.1.1.100). Catalysed by 3-oxoacyl-[acyl-carrier protein] reductase: fabG (J4856_02055).
Step 4: 3-Hydroxyglutaryl-[acp] methyl ester => Enoylglutaryl-[acp] methyl ester. Reaction R10117.
Step 5: Enoylglutaryl-[acp] methyl ester => Glutaryl-[acp] methyl ester. Enoylglutaryl-[acp] methyl ester + NADPH + H+ <=> Glutaryl-[acp] methyl ester + NADP+ (R10118, EC 1.3.1.10). Catalysed by enoyl-[acyl-carrier protein] reductase I: J4856_11665.
Step 6: Glutaryl-[acp] methyl ester => 3-Ketopimeloyl-[acp] methyl ester. Glutaryl-[acp] methyl ester + Malonyl-[acyl-carrier protein] <=> 3-Ketopimeloyl-[acp] methyl ester + CO2 + Acyl-carrier protein (R10119, EC 2.3.1.179). Catalysed by 3-oxoacyl-[acyl-carrier-protein] synthase II: fabF.
Step 7: 3-Ketopimeloyl-[acp] methyl ester => 3-Hydroxypimeloyl-[acp] methyl ester. 3-Ketopimeloyl-[acp] methyl ester + NADPH + H+ <=> 3-Hydroxypimeloyl-[acp] methyl ester + NADP+ (R10120, EC 1.1.1.100). Catalysed by 3-oxoacyl-[acyl-carrier protein] reductase: fabG.
Step 8: 3-Hydroxypimeloyl-[acp] methyl ester => Enoylpimeloyl-[acp] methyl ester. Reaction R10121.
Step 9: Enoylpimeloyl-[acp] methyl ester => Pimeloyl-[acyl-carrier protein] methyl ester. Enoylpimeloyl-[acp] methyl ester + NADPH + H+ <=> Pimeloyl-[acyl-carrier protein] methyl ester + NADP+ (R10122, EC 1.3.1.10). Catalysed by enoyl-[acyl-carrier protein] reductase I: J4856_11665.
Step 10: Pimeloyl-[acyl-carrier protein] methyl ester => Pimeloyl-[acyl-carrier protein]. Reaction R09725.

Further reactions
  Pimeloyl-[acyl-carrier protein] => 8-Amino-7-oxononanoate. Pimeloyl-[acyl-carrier protein] + L-Alanine <=> 8-Amino-7-oxononanoate + Acyl-carrier protein + CO2 (R10124, EC 2.3.1.47). Catalysed by 8-amino-7-oxononanoate synthase: J4856_08220.
  Pimeloyl-CoA => 8-Amino-7-oxononanoate. Pimeloyl-CoA + L-Alanine <=> 8-Amino-7-oxononanoate + CoA + CO2 (R03210, EC 2.3.1.47). Catalysed by 8-amino-7-oxononanoate synthase: J4856_08220.
  Biotin => Biotinyl-5'-AMP. ATP + Biotin <=> Diphosphate + Biotinyl-5'-AMP (R01074, EC 6.3.4.15). Catalysed by BirA family transcriptional regulator, biotin operon repressor / biotin---[acetyl-CoA-carboxylase] ligase: J4856_07460.
  Biotinyl-5'-AMP => Holo-[carboxylase]. Biotinyl-5'-AMP + Apo-[carboxylase] <=> AMP + Holo-[carboxylase] (R05145, EC 6.3.4.15). Catalysed by BirA family transcriptional regulator, biotin operon repressor / biotin---[acetyl-CoA-carboxylase] ligase: J4856_07460.
